MapMan bin: Cell wall organisation > hemicellulose > xyloglucan > modification and degradation > alpha-L-fucosidase (FXG)
Species: Hordeum vulgare
Database: MapMan bin assignment (PLAZA 5.0)
Identifier: 21.2.1.2.7
Parent bin: Cell wall organisation > hemicellulose > xyloglucan > modification and degradation

Genes assigned to this bin (1):
- Horvu_MOREX_2H01G238700
